RNA processing > pre-mRNA splicing > intron-lariat-RNA degrading > intron-lariat-RNA degrading enzyme (DBR1)
Asparagus officinalis, MapMan bin assignment (PLAZA 5.0)

Identifier: 16.2.8.1
Parent bin: RNA processing > pre-mRNA splicing > intron-lariat-RNA degrading

Genes assigned to this bin (1):
- evm.TU.AsparagusV1_03.2366.V1.1
